Organism: Aspergillus sclerotioniger CBS 115572. Proteins placed by automatic annotation (unreviewed entries).

Other members. Genes: BO94DRAFT_555778 (A0A317WSH3)

Pathway: (S)-3-hydroxy-3-methylglutaryl-CoA degradation (metabolic intermediate metabolism) in Aspergillus sclerotioniger CBS 115572.
